Organism: Brachypodium distachyon
Source: MapMan bin assignment (PLAZA 5.0)

Genes assigned to this bin (1):
- LOC100822363 (methylmalonate-semialdehyde dehydrogenase [acylating], mitochondrial)

MapMan bin: Amino acid metabolism > degradation > branched-chain amino acid > valine > methylmalonate-semialdehyde dehydrogenase
Identifier: 4.2.7.6.2
Parent bin: Amino acid metabolism > degradation > branched-chain amino acid > valine
